Pathway: Quorum sensing - Microbacterium lushaniae
KEGG pathway mlz02024
Organism: Microbacterium lushaniae (Prokaryotes > Bacteria > Actinomycetota > Microbacterium)
Derived from the reference map by orthology, which does not show that the pathway is active here.
Class: Cellular Processes > Cellular community - prokaryotes

Quorum sensing (QS) is a regulatory system that allows bacteria to share information about cell density and adjust gene expression accordingly. All QS bacteria produce and release chemical signal molecules called autoinducers (AIs) that increase in concentration as a function of cell density. The most commonly studied AIs belong to one of the following three categories: acylated homoserine lactones, also referred to as AI-1, used by Gram-negative bacteria; peptide signals, used by Gram-positive bacteria; and AI-2, used by both Gram-negative and Gram-positive bacteria. QS can be divided into at least 4 steps: production of AIs by the bacterial cell; release of AIs, either actively or passively, into the surrounding environment; recognition of AIs by specific receptors; and leading to changes in gene regulation once they exceed a threshold concentration. The processes controlled by QS include virulence, competence, conjugation, antibiotic production, motility, sporulation, and biofilm formation.

## Interactions and regulation (reference wiring, genes placed by orthology)
  F6J85_07575 [luxS] is linked to R-THMF (relation type not given).

## Genes
  F6J85_07575: S-ribosylhomocysteine lyase [K07173; EC 4.4.1.21]
  F6J85_04755: glycosyltransferase [K12990; EC 2.4.1.-]
  F6J85_06660: 3-deoxy-7-phosphoheptulonate synthase class II [K01626; EC 2.5.1.54]
  F6J85_05585: chorismate-binding protein [K13063; EC 2.6.1.86]
  F6J85_00485: response regulator transcription factor [K07667]
  F6J85_05565: glutamate decarboxylase [K01580; EC 4.1.1.15]
  F6J85_02865: autoinducer-2 kinase [K11216; EC 2.7.1.189]
  lsrF (F6J85_02870): 3-hydroxy-5-phosphonooxypentane-2,4-dione thiolase [K08321; EC 2.3.1.245]
  lsrF (F6J85_13500): 3-hydroxy-5-phosphonooxypentane-2,4-dione thiolase [K08321; EC 2.3.1.245]
  F6J85_00075: extracellular solute-binding protein [K02055]
  F6J85_00065: ABC transporter permease [K02053]
  F6J85_00070: ABC transporter permease [K02054]
  F6J85_00060: ABC transporter ATP-binding protein [K02052]
  F6J85_03345: ABC transporter substrate-binding protein [K01999]
  F6J85_13250: ABC transporter substrate-binding protein [K01999]
  F6J85_16635: ABC transporter substrate-binding protein [K01999]
  F6J85_03365: branched-chain amino acid ABC transporter permease [K01997]
  F6J85_13240: branched-chain amino acid ABC transporter permease [K01997]
  F6J85_16580: branched-chain amino acid ABC transporter permease [K01997]
  F6J85_16645: branched-chain amino acid ABC transporter permease [K01997]
  F6J85_03360: branched-chain amino acid ABC transporter permease [K01998]
  F6J85_13245: branched-chain amino acid ABC transporter permease [K01998]
  F6J85_16575: branched-chain amino acid ABC transporter permease [K01998]
  F6J85_16640: branched-chain amino acid ABC transporter permease [K01998]
  F6J85_03355: ABC transporter ATP-binding protein [K01995]
  F6J85_13230: ABC transporter ATP-binding protein [K01995]
  F6J85_16585: ABC transporter ATP-binding protein [K01995]
  F6J85_16655: ABC transporter ATP-binding protein [K01995]
  F6J85_03350: ABC transporter ATP-binding protein [K01996]
  F6J85_13235: ABC transporter ATP-binding protein [K01996]
  F6J85_16590: ABC transporter ATP-binding protein [K01996]
  F6J85_16650: ABC transporter ATP-binding protein [K01996]
  F6J85_00910: tandem-95 repeat protein [K20276]
  F6J85_02505: VWA domain-containing protein [K20276]
  F6J85_06645: long-chain fatty acid--CoA ligase [K01897; EC 6.2.1.3]
  F6J85_09775: AMP-binding protein [K01897; EC 6.2.1.3]
  F6J85_10155: long-chain fatty acid--CoA ligase [K01897; EC 6.2.1.3]
  F6J85_17200: AMP-binding protein [K01897; EC 6.2.1.3]
  ribD (F6J85_04360): bifunctional diaminohydroxyphosphoribosylaminopyrimidine deaminase/5-amino-6-(5-phosphoribosylamino)uracil reductase RibD [K11752; EC 3.5.4.26, 1.1.1.193]
  F6J85_12765: dCMP deaminase [K11752; EC 3.5.4.26, 1.1.1.193]
  F6J85_12490: DMT family transporter [K09936]
  F6J85_01360: ABC transporter substrate-binding protein [K02035]
  F6J85_01725: ABC transporter substrate-binding protein [K02035]
  F6J85_02355: ABC transporter substrate-binding protein [K02035]
  F6J85_02830: ABC transporter substrate-binding protein [K02035]
  F6J85_02995: ABC transporter substrate-binding protein [K02035]
  F6J85_03240: ABC transporter substrate-binding protein [K02035]
  F6J85_05125: ABC transporter substrate-binding protein [K02035]
  F6J85_07210: ABC transporter substrate-binding protein [K02035]
  F6J85_08900: hypothetical protein [K02035]
  F6J85_09520: ABC transporter substrate-binding protein [K02035]
  F6J85_13680: ABC transporter substrate-binding protein [K02035]
  F6J85_01365: ABC transporter permease [K02033]
  F6J85_01730: ABC transporter permease [K02033]
  F6J85_02360: ABC transporter permease [K02033]
  F6J85_02825: ABC transporter permease [K02033]
  F6J85_03000: ABC transporter permease [K02033]
  F6J85_03235: ABC transporter permease [K02033]
  F6J85_05120: ABC transporter permease [K02033]
  F6J85_07215: ABC transporter permease [K02033]
  F6J85_08920: ABC transporter permease [K02033]
  F6J85_09515: ABC transporter permease [K02033]
  F6J85_13700: ABC transporter permease [K02033]
  F6J85_01370: ABC transporter permease [K02034]
  F6J85_01735: ABC transporter permease [K02034]
  F6J85_02365: ABC transporter permease [K02034]
  F6J85_02820: ABC transporter permease [K02034]
  F6J85_03005: ABC transporter permease [K02034]
  F6J85_03230: ABC transporter permease [K02034]
  F6J85_05115: ABC transporter permease [K02034]
  F6J85_07220: dipeptide/oligopeptide/nickel ABC transporter permease/ATP-binding protein [K02031]
  F6J85_08915: ABC transporter permease [K02034]
  F6J85_09510: ABC transporter permease [K02034]
  F6J85_13695: dipeptide/oligopeptide/nickel ABC transporter permease/ATP-binding protein [K02031]
  F6J85_01375: ABC transporter ATP-binding protein [K02031]
  F6J85_01755: ABC transporter ATP-binding protein [K02031]
  F6J85_02370: ABC transporter ATP-binding protein [K02031]
  F6J85_02815: ABC transporter ATP-binding protein [K02031]
  F6J85_02985: ABC transporter ATP-binding protein [K02031]
  F6J85_03225: ABC transporter ATP-binding protein [K02031]
  F6J85_05110: ABC transporter ATP-binding protein [K02031]
  F6J85_09505: ABC transporter ATP-binding protein [K02031]
  F6J85_11015: ABC transporter ATP-binding protein [K02031]
  F6J85_03220: ATP-binding cassette domain-containing protein [K02032]
  F6J85_07225: ABC transporter ATP-binding protein [K02032]
  F6J85_08905: ABC transporter ATP-binding protein [K02032]
  yidC (F6J85_17570): membrane protein insertase YidC [K03217]
  secE (F6J85_13605): preprotein translocase subunit SecE [K03073]
  secG (F6J85_07415): preprotein translocase subunit SecG [K03075]
  secY (F6J85_02610): preprotein translocase subunit SecY [K03076]
  F6J85_08500: preprotein translocase subunit YajC [K03210]
  secA (F6J85_04905): preprotein translocase subunit SecA [K03070; EC 7.4.2.8]
  ftsY (F6J85_10020): signal recognition particle-docking protein FtsY [K03110]
  F6J85_10005: signal recognition particle protein [K03106; EC 3.6.5.4]
